One subsystem of Path2Models BMID000000142187, a genome-scale metabolic model of Clavibacter michiganensis subsp. nebraskensis NCPPB 2581: 2 reactions and 3 genes.
The model assigns no subsystems; reactions are grouped by the KEGG pathway of their KEGG reaction, so a group may be only a fragment of its pathway. Arrows are two-way because the pipeline did not curate directions.

1. D-alanine:D-alanine ligase (ADP-forming), EC 6.3.2.4
   H(+) + D-alanyl-D-alanine + ADP + phosphate <=> 2 D-alanine zwitterion + ATP  (intracellular)
   Genes: CMN_RS06455 or CMN_RS14495

2. alanine racemase, EC 5.1.1.1
   D-alanine zwitterion <=> L-alanine zwitterion  (intracellular)
   Genes: alr or alr

Genes: CMN_RS06455, CMN_RS14495, alr

Subsystem: D-Alanine metabolism